Organism: Triticum turgidum
Source: MapMan bin assignment (PLAZA 5.0)

Regulatory protein (4):
TRITD7Av1G124910, TRITD2Av1G250500, TRITD7Bv1G088570, TRITD2Bv1G212550

Regulatory protein (2):
TRITD1Bv1G018650, TRITD1Av1G014580

MapMan bin: Cell wall organisation > cellulose > cellulose synthase complex (CSC) > CSC trafficking
Identifier: 21.1.1.3
Parent bin: Cell wall organisation > cellulose > cellulose synthase complex (CSC)
Child terms with annotated genes: Cell wall organisation > cellulose > cellulose synthase complex (CSC) > CSC trafficking > regulatory protein (SHOU4) (4); Cell wall organisation > cellulose > cellulose synthase complex (CSC) > CSC trafficking > regulatory protein (PATROL1) (2)
